Lipoprotein biosynthesis (diacylglyceryl transfer) in Jannaschia faecimaris

Class: Protein modification. Proteins placed by automatic annotation (unreviewed entries).

Member: phosphatidylglycerol--prolipoprotein diacylglyceryl transferase (EC 2.5.1.145). Genes: lgt (SAMN05444004_102285, A0A1H3LSK3)
  L-cysteinyl-[prolipoprotein] + a 1,2-diacyl-sn-glycero-3-phospho-(1'-sn-glycerol) = an S-1,2-diacyl-sn-glyceryl-L-cysteinyl-[prolipoprotein] + sn-glycerol 1-phosphate + H(+) [RHEA:56712]
